A KEGG organism pathway
Organism: Ponticoccus alexandrii (Prokaryotes > Bacteria > Alphaproteobacteria > Ponticoccus)
Projected from a reference pathway through KEGG orthologs, so not all of it need apply to this organism.

Reaction sequence 1 (genes listed for only part of it):
(1) Acetyl-CoA <=> Acetoacetyl-CoA. 2 Acetyl-CoA <=> CoA + Acetoacetyl-CoA (R00238, EC 2.3.1.9). Catalysed by acetyl-CoA C-acetyltransferase: GQA70_03265, GQA70_18770, GQA70_18985, GQA70_11770, GQA70_16355.
(2) Acetoacetyl-CoA + Acetyl-CoA => (S)-3-Hydroxy-3-methylglutaryl-CoA. Reaction R01978. No gene is listed for this step.
(3) (S)-3-Hydroxy-3-methylglutaryl-CoA => Acetoacetate + Acetyl-CoA. (S)-3-Hydroxy-3-methylglutaryl-CoA <=> Acetyl-CoA + Acetoacetate (R01360, EC 4.1.3.4). Catalysed by hydroxymethylglutaryl-CoA lyase: GQA70_21995, GQA70_22900, GQA70_11105.
(4) Acetoacetate <=> (R)-3-Hydroxybutanoate. (R)-3-Hydroxybutanoate + NAD+ <=> Acetoacetate + NADH + H+ (R01361, EC 1.1.1.30). Catalysed by 3-hydroxybutyrate dehydrogenase: GQA70_09675.
(5) From the product of step 3: Acetoacetate => Acetone. Acetoacetate <=> Acetone + CO2 (R01366, EC 4.1.1.4). Catalysed by acetoacetate decarboxylase: GQA70_19890.

Reaction sequence 2 (genes listed for only part of it):
(1) L-Glutamate => 4-Aminobutanoate. Reaction R00261. No gene is listed for this step.
(2) 4-Aminobutanoate <=> Succinate semialdehyde. 4-Aminobutanoate + Pyruvate <=> Succinate semialdehyde + L-Alanine (R10178, EC 2.6.1.96). Catalysed by 4-aminobutyrate---pyruvate transaminase: GQA70_05145.
(3) Succinate semialdehyde => Succinate. Succinate semialdehyde + NAD+ + H2O <=> Succinate + NADH + H+ (R00713, EC 1.2.1.16). Catalysed by succinate-semialdehyde dehydrogenase / glutarate-semialdehyde dehydrogenase: GQA70_18680, GQA70_20955, GQA70_23415. Alternatively: Succinate semialdehyde + NADP+ + H2O <=> Succinate + NADPH + H+ (R00714, EC 1.2.1.16, 1.2.1.79). Catalysed by succinate-semialdehyde dehydrogenase / glutarate-semialdehyde dehydrogenase: GQA70_18680, GQA70_20955, GQA70_23415.

Further reactions:
  Acetoacetate <=> Acetoacetyl-CoA. Succinyl-CoA + Acetoacetate <=> Succinate + Acetoacetyl-CoA (R00410, EC 2.8.3.5). Catalysed by 3-oxoacid CoA-transferase subunit A: GQA70_04235; 3-oxoacid CoA-transferase subunit B: GQA70_04240.
  Propan-2-ol <=> Acetone. Propan-2-ol + NAD+ <=> Acetone + NADH + H+ (R10703, EC 1.1.1.-). Catalysed by NAD+-dependent secondary alcohol dehydrogenase Adh1: GQA70_22605.
  Succinate <=> Fumarate. Quinone + Succinate <=> Hydroquinone + Fumarate (R02164, EC 1.3.5.1). Catalysed by succinate dehydrogenase flavoprotein subunit: GQA70_04825; succinate dehydrogenase iron-sulfur subunit: sdhB (GQA70_04840); succinate dehydrogenase cytochrome b subunit: sdhC (GQA70_04815); succinate dehydrogenase membrane anchor subunit: GQA70_04820.
  (R)-Malate <=> Pyruvate. (R)-Malate + NAD+ <=> Pyruvate + CO2 + NADH + H+ (R00215, EC 1.1.1.83). Catalysed by tartrate dehydrogenase/decarboxylase / D-malate dehydrogenase: GQA70_23420.
  Pyruvate => (S)-2-Acetolactate. (S)-2-Acetolactate + CO2 <=> 2 Pyruvate (R00226, EC 2.2.1.6). Catalysed by acetolactate synthase I/II/III large subunit: GQA70_04480, GQA70_22025, GQA70_09530; acetolactate synthase I/III small subunit: ilvN (GQA70_09560).
  Diacetyl => (S)-Acetoin. Diacetyl + NADH + H+ <=> (S)-Acetoin + NAD+ (R09078, EC 1.1.1.304). Catalysed by meso-butanediol dehydrogenase / (S,S)-butanediol dehydrogenase / diacetyl reductase: GQA70_04705.
  (S)-Acetoin <=> (S,S)-Butane-2,3-diol. (S,S)-Butane-2,3-diol + NAD+ <=> (S)-Acetoin + NADH + H+ (R03707, EC 1.1.1.76). Catalysed by meso-butanediol dehydrogenase / (S,S)-butanediol dehydrogenase / diacetyl reductase: GQA70_04705.
  Butanoyl-CoA => Crotonoyl-CoA. Butanoyl-CoA + FAD <=> FADH2 + Crotonoyl-CoA (R01175, EC 1.3.8.1). Catalysed by butyryl-CoA dehydrogenase: GQA70_06035.
  Crotonoyl-CoA <=> (S)-3-Hydroxybutanoyl-CoA. (S)-3-Hydroxybutanoyl-CoA <=> Crotonoyl-CoA + H2O (R03026, EC 4.2.1.150, 4.2.1.17). Catalysed by short-chain-enoyl-CoA hydratase: GQA70_05285, GQA70_19620; 3-hydroxyacyl-CoA dehydrogenase / enoyl-CoA hydratase / 3-hydroxybutyryl-CoA epimerase: GQA70_11775.
  (S)-3-Hydroxybutanoyl-CoA <=> Acetoacetyl-CoA. (S)-3-Hydroxybutanoyl-CoA + NAD+ <=> Acetoacetyl-CoA + NADH + H+ (R01975, EC 1.1.1.35). Catalysed by 3-hydroxyacyl-CoA dehydrogenase / enoyl-CoA hydratase / 3-hydroxybutyryl-CoA epimerase: GQA70_11775.
  (S)-3-Hydroxybutanoyl-CoA <=> Acetoacetyl-CoA. (S)-3-Hydroxybutanoyl-CoA + NADP+ <=> Acetoacetyl-CoA + NADPH + H+ (R01976, EC 1.1.1.157). Catalysed by 3-hydroxybutyryl-CoA dehydrogenase: GQA70_01860.
  (S)-3-Hydroxybutanoyl-CoA <=> (R)-3-Hydroxybutanoyl-CoA (R03276, EC 5.1.2.3). Catalysed by 3-hydroxyacyl-CoA dehydrogenase / enoyl-CoA hydratase / 3-hydroxybutyryl-CoA epimerase: GQA70_11775.
  (R)-3-Hydroxybutanoyl-CoA <=> Acetoacetyl-CoA. (R)-3-Hydroxybutanoyl-CoA + NADP+ <=> Acetoacetyl-CoA + NADPH + H+ (R01977, EC 1.1.1.36). Catalysed by acetoacetyl-CoA reductase: phbB (GQA70_16360).
  (R)-3-Hydroxybutanoyl-CoA <=> Crotonoyl-CoA. (R)-3-Hydroxybutanoyl-CoA <=> Crotonoyl-CoA + H2O (R03027, EC 4.2.1.55). Catalysed by 3-hydroxybutyryl-CoA dehydratase: GQA70_03200.
  (R)-3-Hydroxybutanoyl-CoA <=> Poly-beta-hydroxybutyrate. n (R)-3-Hydroxybutanoyl-CoA <=> Poly-beta-hydroxybutyrate + n CoA (R04254, EC 2.3.1.304). Catalysed by poly[(R)-3-hydroxyalkanoate] polymerase subunit PhaC: phaC (GQA70_04255), phaC (GQA70_15015).
  Poly-beta-hydroxybutyrate <=> (R)-3-((R)-3-Hydroxybutanoyloxy)butanoate. Poly-beta-hydroxybutyrate + H2O <=> Poly[(R)-3-hydroxybutanoate]x + (R)-3-((R)-3-Hydroxybutanoyloxy)butanoate (R05118, EC 3.1.1.75). Catalysed by poly(3-hydroxybutyrate) depolymerase: phaZ (GQA70_04260).
  4-Hydroxybutanoic acid <=> Succinate semialdehyde. 4-Hydroxybutanoic acid + NAD+ <=> Succinate semialdehyde + NADH + H+ (R01644, EC 1.1.1.61). Catalysed by 4-hydroxybutyrate dehydrogenase: GQA70_22910.
  meso-2,3-Butanediol <=> (R)-Acetoin. meso-2,3-Butanediol + NAD+ <=> (R)-Acetoin + NADH + H+ (R10505, EC 1.1.1.-). Catalysed by meso-butanediol dehydrogenase / (S,S)-butanediol dehydrogenase / diacetyl reductase: GQA70_04705.
  Propane => Propan-2-ol. Propane + NADH + H+ + Oxygen <=> Propan-2-ol + NAD+ + H2O (R10702, EC 1.14.13.227). Catalysed by propane 2-monooxygenase large subunit: GQA70_22650; propane 2-monooxygenase small subunit: GQA70_22660; propane monooxygenase reductase component: GQA70_22655; propane monooxygenase coupling protein: GQA70_22665.

This pathway is Butanoate metabolism - Ponticoccus alexandrii.
KEGG pathway palx00650
Class: Metabolism > Carbohydrate metabolism
